A KEGG organism pathway
Organism: Theileria parva (Eukaryotes > Protists > Alveolates > Apicomplexans)
Derived from the reference map by orthology, which does not show that the pathway is active here.

Genes:
- TP01_0041: ribonuclease H1 large subunit [K10743; EC 3.1.26.4]
- TP01_0507: DNA replication licensing factor MCM3 [K02541; EC 5.6.2.3]
- TP01_0722: DNA replication licensing factor MCM5 [K02209; EC 5.6.2.3]
- TP01_0899: DNA polymerase delta catalytic subunit [K02327; EC 2.7.7.7]
- TP01_0978: replication factor C subunit 2 [K10755]
- TP01_1062: replication factor C subunit 5 [K10756]
- TP02_0022: hypothetical protein [K10739]
- TP02_0095: replication factor A protein [K07466]
- TP02_0113: DNA replication licensing factor MCM6 [K02542; EC 5.6.2.3]
- TP02_0276: hypothetical protein [K02325; EC 2.7.7.7]
- TP02_0469: DNA polymerase delta small subunit [K02328]
- TP02_0532: DNA replication licensing factor MCM2 [K02540; EC 5.6.2.3]
- TP02_0600: proliferating cell nuclear antigen [K04802]
- TP02_0837: DNA primase small subunit [K02684; EC 2.7.7.102]
- TP02_0912: flap endonuclease 1 [K04799; EC 3.1.-.-]
- TP03_0202: DNA polymerase alpha [K02320; EC 2.7.7.7]
- TP03_0236: DNA replication licensing factor MCM7 [K02210; EC 5.6.2.3]
- TP03_0424: DNA primase large subunit [K02685]
- TP03_0432: replication factor C subunit 4 [K10755]
- TP03_0445: proliferating cell nuclear antigen [K04802]
- TP03_0549: DNA ligase I [K10747; EC 6.5.1.1, 6.5.1.6, 6.5.1.7]
- TP03_0565: replication factor C large subunit [K10754]
- TP03_0575: hypothetical protein [K02321]
- TP04_0057: DNA replication licensing factor MCM4 [K02212; EC 5.6.2.3]
- TP04_0380: replication factor C subunit 3 [K10756]
- TP04_0813: DNA polymerase epsilon, catalytic subunit A [K02324; EC 2.7.7.7]
- TP04_0814: DNA polymerase epsilon, catalytic subunit A [K02324; EC 2.7.7.7]

Name of this pathway: DNA replication - Theileria parva
KEGG pathway tpv03030
Class: Genetic Information Processing > Replication and repair

A complex network of interacting proteins and enzymes is required for DNA replication. Generally, DNA replication follows a multistep enzymatic pathway. At the DNA replication fork, a DNA helicase (DnaB or MCM complex) precedes the DNA synthetic machinery and unwinds the duplex parental DNA in cooperation with the SSB or RPA. On the leading strand, replication occurs continuously in a 5 to 3 direction, whereas on the lagging strand, DNA replication occurs discontinuously by synthesis and joining of short Okazaki fragments. In prokaryotes, the leading strand replication apparatus consists of a DNA polymerase (pol III core), a sliding clamp (beta), and a clamp loader (gamma delta complex). The DNA primase (DnaG) is needed to form RNA primers. Normally, during replication of the lagging-strand DNA template, an RNA primer is removed either by an RNase H or by the 5 to 3 exonuclease activity of DNA pol I, and the DNA ligase joins the Okazaki fragments. In eukaryotes, three DNA polymerases (alpha, delta, and epsilon) have been identified. DNA primase forms a permanent complex with DNA polymerase alpha. PCNA and RFC function as a clamp and a clamp loader. FEN 1 and RNase H1 remove the RNA from the Okazaki fragments and DNA ligase I joins the DNA.
